MapMan bin: Protein homeostasis > ubiquitin-proteasome system > ubiquitin-fold protein conjugation > MUB conjugation > conjugation E2 protein
Species: Spirodela polyrhiza
Database: MapMan bin assignment (PLAZA 5.0)
Identifier: 19.2.2.5.2
Parent bin: Protein homeostasis > ubiquitin-proteasome system > ubiquitin-fold protein conjugation > MUB conjugation

Genes assigned to this bin (6):
Spipo0G0178600 Spipo12G0023900 Spipo18G0010900 Spipo26G0011500 Spipo28G0001700 Spipo8G0044900
